A KEGG organism pathway
Organism: Pseudomonas wadenswilerensis B21-022
Projected from a reference pathway through KEGG orthologs, so not all of it need apply to this organism.
Only part of this genome's gene assignments is listed here.

[Reaction sequence 1 (genes listed for only part of it)]
(1) Catechol => cis,cis-Muconate. Catechol + Oxygen <=> cis,cis-Muconate (R00817, EC 1.13.11.1). Catalysed by catechol 1,2-dioxygenase: catA (LOY45_26615).
(2) cis,cis-Muconate <=> (S)-5-Oxo-2,5-dihydrofuran-2-acetate. Reaction R06989.
(3) (S)-5-Oxo-2,5-dihydrofuran-2-acetate <=> 2-Oxo-2,3-dihydrofuran-5-acetate (R06990, EC 5.3.3.4). Catalysed by muconolactone D-isomerase: catC (LOY45_26620).
(4) 2-Oxo-2,3-dihydrofuran-5-acetate => 3-Oxoadipate. 2-Oxo-2,3-dihydrofuran-5-acetate + H2O <=> 3-Oxoadipate (R02991, EC 3.1.1.24). Catalysed by 3-oxoadipate enol-lactonase: pcaD (LOY45_21415).

[Further reactions]
- Cyclohexane-1-carboxylate => trans-4-Hydroxycyclohexanecarboxylate. Cyclohexane-1-carboxylate + 2 Reduced ferredoxin + Oxygen + 2 H+ <=> trans-4-Hydroxycyclohexanecarboxylate + 2 Oxidized ferredoxin + H2O (R13327, EC 1.14.15.40). Catalysed by ferredoxin, 2Fe-2S: fdx (LOY45_04435).
- 3,4-Dihydroxybenzoate => 3-Carboxy-cis,cis-muconate. 3,4-Dihydroxybenzoate + Oxygen <=> 3-Carboxy-cis,cis-muconate (R01631, EC 1.13.11.3). Catalysed by protocatechuate 3,4-dioxygenase, beta subunit: pcaH (LOY45_03310).
- 4-Hydroxybenzoate <=> 3,4-Dihydroxybenzoate. 4-Hydroxybenzoate + Oxygen + NADPH + H+ <=> 3,4-Dihydroxybenzoate + NADP+ + H2O (R01298, EC 1.14.13.2). Catalysed by p-hydroxybenzoate 3-monooxygenase: pobA (LOY45_21335).
- Benzoate => (1R,6S)-1,6-Dihydroxycyclohexa-2,4-diene-1-carboxylate. Benzoate + NADH + H+ + Oxygen <=> (1R,6S)-1,6-Dihydroxycyclohexa-2,4-diene-1-carboxylate + NAD+ (R05621, EC 1.14.12.10). Catalysed by benzoate/toluate 1,2-dioxygenase subunit beta: benB (LOY45_26640).
- Benzoate => (1R,6S)-1,6-Dihydroxycyclohexa-2,4-diene-1-carboxylate. Benzoate + NADPH + H+ + Oxygen <=> (1R,6S)-1,6-Dihydroxycyclohexa-2,4-diene-1-carboxylate + NADP+ (R05622, EC 1.14.12.10). Catalysed by benzoate/toluate 1,2-dioxygenase subunit beta: benB.

This pathway is Benzoate degradation - Pseudomonas wadenswilerensis B21-022.
KEGG pathway pwd00362
Class: Metabolism > Xenobiotics biodegradation and metabolism
